A KEGG organism pathway
Organism: Micromonospora sagamiensis (Prokaryotes > Bacteria > Actinomycetota > Micromonospora)
The steps and any description are KEGG's general ones. This genome's genes are matched to them by orthology.

## Reactions
* L-Tyrosine <=> 3-(4-Hydroxyphenyl)pyruvate. L-Tyrosine + 2-Oxoglutarate <=> 3-(4-Hydroxyphenyl)pyruvate + L-Glutamate (R00734, EC 2.6.1.9). Catalysed by histidinol-phosphate aminotransferase: hisC (GCM10017556_06770), GCM10017556_12460, pat (GCM10017556_20740), hisC (GCM10017556_52470).
* Prephenate => 3-(4-Hydroxyphenyl)pyruvate. Prephenate + NAD+ <=> 3-(4-Hydroxyphenyl)pyruvate + CO2 + NADH + H+ (R01728, EC 1.3.1.12). Catalysed by prephenate dehydrogenase: GCM10017556_15680.

This pathway is Novobiocin biosynthesis - Micromonospora sagamiensis.
KEGG pathway msag00401
Class: Metabolism > Biosynthesis of other secondary metabolites
